# L-Threonine Degradation to Methylglyoxal (SMP0487058)

Organism: Bacteroides sp. 4_1_36
Category: Metabolite Pathway / Metabolic
Propagated by homology from SMP0002118

## Description
L-threonine is degrade into methylglyoxal (pyruvaldehyde) by first reacting with a NDA dependent threonine dehydrogenase resulting in the release of a hydrogen ion, an NADH and a 2-amino-3-oxobutanoate. The latter compound reacts spontaneously with a hydrogen ion resulting in the release of a carbon dioxide and a aminoacetone. The aminoacetone in turn reacts with an oxygen and a water molecule through an aminoacetone oxidase resulting in the release of a hydrogen peroxide, ammonium and a methylglyoxal which can then be incorporated in the methylglyoxal degradation pathways.

## Reactions among these elements
1. L-2-Amino-3-oxobutanoic acid + Hydrogen Ion => Carbon dioxide + Aminoacetone

## Genes in the diagram
DXB40_18410, HMPREF1007_01272

## Compounds and other labels in the diagram
Aminoacetone; Ammonium; Carbon dioxide; Hydrogen Ion; Hydrogen peroxide; L-2-Amino-3-oxobutanoic acid; L-Threonine; NAD; NADH; NAD  H+; Oxygen; Pyruvaldehyde; Water